MapMan bin: RNA biosynthesis > transcriptional regulation > transcription factor (NAC)
Species: Marchantia polymorpha
Database: MapMan bin assignment (PLAZA 5.0)
Identifier: 15.5.17
Parent bin: RNA biosynthesis > transcriptional regulation

Genes assigned to this bin (10):
Mapoly0011s0176, Mapoly0015s0058, Mapoly0020s0051, Mapoly0035s0046, Mapoly0035s0049, Mapoly0035s0054, Mapoly0070s0029, Mapoly0086s0046, Mapoly0091s0063, Mapoly0175s0015
